A KEGG organism pathway
Organism: Anaerolinea thermophila (Prokaryotes > Bacteria > Chloroflexota > Anaerolinea)
Projected from a reference pathway through KEGG orthologs, so not all of it need apply to this organism.

Reaction sequence 1
Step 1: D-Glucose 1-phosphate => dTDP-glucose. dTTP + D-Glucose 1-phosphate <=> Diphosphate + dTDP-glucose (R02328, EC 2.7.7.24). Catalysed by glucose-1-phosphate thymidylyltransferase: rmlA (ANT_29330), ANT_03150.
Step 2: dTDP-glucose => dTDP-4-oxo-6-deoxy-D-glucose. dTDP-glucose <=> dTDP-4-oxo-6-deoxy-D-glucose + H2O (R06513, EC 4.2.1.46). Catalysed by dTDP-glucose 4,6-dehydratase: rmlB (ANT_29340), ANT_11670.
Step 3: dTDP-4-oxo-6-deoxy-D-glucose <=> dTDP-4-dehydro-beta-L-rhamnose (R06514, EC 5.1.3.13). Catalysed by dTDP-4-dehydrorhamnose 3,5-epimerase: rmlC (ANT_29350).
Step 4: dTDP-4-dehydro-beta-L-rhamnose => dTDP-L-rhamnose. dTDP-L-rhamnose + NADP+ <=> dTDP-4-dehydro-beta-L-rhamnose + NADPH + H+ (R02777, EC 1.1.1.133). Catalysed by dTDP-4-dehydrorhamnose reductase: rmlD (ANT_06350), rmlD (ANT_29320).

Further reactions
  dTDP-6-deoxy-beta-L-talose <=> dTDP-L-rhamnose (R10279, EC 5.1.3.25). Catalysed by dTDP-L-rhamnose 4-epimerase: ANT_20250.

The pathway described above: Polyketide sugar unit biosynthesis - Anaerolinea thermophila
KEGG pathway atm00523
Class: Metabolism > Metabolism of terpenoids and polyketides

Modules complete in this genome
  dTDP-L-Rha biosynthesis, Glc-1P => dTDP-L-Rha (M00793)
